Cell division > cytokinesis > endoplasmic reticulum (ER) reorganisation > ER-tubule curvature-inducing protein (Reticulon)
Oryza sativa Japonica Group, MapMan bin assignment (MapMan store resource 541)

Identifier: 13.4.5.1
Parent bin: Cell division > cytokinesis > endoplasmic reticulum (ER) reorganisation

Genes assigned to this bin (15):
LOC107275908, LOC4325472, LOC4326742, LOC4327874, LOC4328956, LOC4332765, LOC4334319, LOC4335583, LOC4337349, LOC4338381, LOC4339382, LOC4341121, LOC4342374, LOC9271780, LOC9272248
